Organism: Clostridium muellerianum. Proteins placed by automatic annotation (unreviewed entries).

Sub-pathway: 2-hydroxy-3-oxobutyl phosphate from D-ribulose 5-phosphate
Step 1 of 1: 3,4-dihydroxy-2-butanone-4-phosphate synthase (EC 4.1.99.12). Genes: ribB (HBE96_11490, A0A7Y0EGY4)
  D-ribulose 5-phosphate = (2S)-2-hydroxy-3-oxobutyl phosphate + formate + H(+) [RHEA:18457]
Step 1 of 1: 3,4-dihydroxy-2-butanone-4-phosphate synthase (EC 4.1.99.12); GTP cyclohydrolase II (EC 3.5.4.25). Genes: ribBA (HBE96_16425, A0A7Y0EIQ9)
  D-ribulose 5-phosphate = (2S)-2-hydroxy-3-oxobutyl phosphate + formate + H(+) [RHEA:18457]
  GTP + 4 H2O = 2,5-diamino-6-hydroxy-4-(5-phosphoribosylamino)-pyrimidine + formate + 2 phosphate + 3 H(+) [RHEA:23704]

Sub-pathway: 5-amino-6-(D-ribitylamino)uracil from GTP
Step 2 of 4: diaminohydroxyphosphoribosylaminopyrimidine deaminase (EC 3.5.4.26); 5-amino-6-(5-phosphoribosylamino)uracil reductase (EC 1.1.1.193). Genes: ribD (HBE96_16415, A0A7Y0EIQ0)
  2,5-diamino-6-hydroxy-4-(5-phosphoribosylamino)-pyrimidine + H2O + H(+) = 5-amino-6-(5-phospho-D-ribosylamino)uracil + NH4(+) [RHEA:21868]
  5-amino-6-(5-phospho-D-ribitylamino)uracil + NADP(+) = 5-amino-6-(5-phospho-D-ribosylamino)uracil + NADPH + H(+) [RHEA:17845]

Sub-pathway: riboflavin from 2-hydroxy-3-oxobutyl phosphate and 5-amino-6-(D-ribitylamino)uracil
Step 1 of 2: 6,7-dimethyl-8-ribityllumazine synthase (EC 2.5.1.78). Genes: ribH (HBE96_16430, A0A7Y0HNP6)
  (2S)-2-hydroxy-3-oxobutyl phosphate + 5-amino-6-(D-ribitylamino)uracil = 6,7-dimethyl-8-(1-D-ribityl)lumazine + phosphate + 2 H2O + H(+) [RHEA:26152]

Pathway: riboflavin biosynthesis (cofactor biosynthesis) in Clostridium muellerianum.
